# Cell cycle > mitosis and meiosis > chromatin condensation > condensin I complex > CAP-G component

Organism: Cyanidioschyzon merolae
Source: MapMan bin assignment (Mercator4 X4, Ensembl Plants 39)

Genes assigned to this bin (1):
- CYME_CMS422C (chromosome assembly complex Condensin I, subunit G)

Identifier: 13.3.1.2.2
Parent bin: Cell cycle > mitosis and meiosis > chromatin condensation > condensin I complex
